# Peptidoglycan biosynthesis - Wujia chipingensis
KEGG pathway wcp00550
Organism: Wujia chipingensis (Prokaryotes > Bacteria > Clostridia > Wujia)
Projected from a reference pathway through KEGG orthologs, so not all of it need apply to this organism.
Class: Metabolism > Glycan biosynthesis and metabolism

## Reactions
UDP-N-acetyl-alpha-D-glucosamine => UDP-N-acetyl-3-(1-carboxyvinyl)-D-glucosamine. Phosphoenolpyruvate + UDP-N-acetyl-alpha-D-glucosamine <=> UDP-N-acetyl-3-(1-carboxyvinyl)-D-glucosamine + Orthophosphate (R00660, EC 2.5.1.7). Catalysed by UDP-N-acetylglucosamine 1-carboxyvinyltransferase: H9Q76_00760.
UDP-N-acetyl-3-(1-carboxyvinyl)-D-glucosamine => UDP-N-acetylmuramate. UDP-N-acetylmuramate + NAD+ <=> UDP-N-acetyl-3-(1-carboxyvinyl)-D-glucosamine + NADH + H+ (R03191, EC 1.3.1.98). Catalysed by UDP-N-acetylmuramate dehydrogenase: murB (H9Q76_04420).
UDP-N-acetylmuramate => UDP-N-acetylmuramoyl-L-alanine. ATP + UDP-N-acetylmuramate + L-Alanine <=> ADP + Orthophosphate + UDP-N-acetylmuramoyl-L-alanine (R03193, EC 6.3.2.8). Catalysed by UDP-N-acetylmuramate--alanine ligase: H9Q76_01200.
UDP-N-acetylmuramoyl-L-alanine => UDP-N-acetylmuramoyl-L-alanyl-D-glutamate. ATP + UDP-N-acetylmuramoyl-L-alanine + D-Glutamate <=> ADP + Orthophosphate + UDP-N-acetylmuramoyl-L-alanyl-D-glutamate (R02783, EC 6.3.2.9). Catalysed by UDP-N-acetylmuramoylalanine--D-glutamate ligase: H9Q76_09000.
UDP-N-acetylmuramoyl-L-alanyl-gamma-D-glutamyl-L-lysine + D-Alanyl-D-alanine => UDPMurNAc(oyl-L-Ala-D-gamma-Glu-L-Lys-D-Ala-D-Ala). ATP + UDP-N-acetylmuramoyl-L-alanyl-gamma-D-glutamyl-L-lysine + D-Alanyl-D-alanine <=> ADP + Orthophosphate + UDPMurNAc(oyl-L-Ala-D-gamma-Glu-L-Lys-D-Ala-D-Ala) (R04573, EC 6.3.2.10). Catalysed by UDP-N-acetylmuramoyl-tripeptide--D-alanyl-D-alanine ligase: H9Q76_10680.
UDPMurNAc(oyl-L-Ala-D-gamma-Glu-L-Lys-D-Ala-D-Ala) + di-trans,poly-cis-Undecaprenyl phosphate => MurAc(oyl-L-Ala-D-gamma-Glu-L-Lys-D-Ala-D-Ala)-diphospho-undecaprenol. UDPMurNAc(oyl-L-Ala-D-gamma-Glu-L-Lys-D-Ala-D-Ala) + di-trans,poly-cis-Undecaprenyl phosphate <=> UMP + MurAc(oyl-L-Ala-D-gamma-Glu-L-Lys-D-Ala-D-Ala)-diphospho-undecaprenol (R05629, EC 2.7.8.13). Catalysed by phospho-N-acetylmuramoyl-pentapeptide-transferase: H9Q76_09005.
MurAc(oyl-L-Ala-D-gamma-Glu-L-Lys-D-Ala-D-Ala)-diphospho-undecaprenol => Undecaprenyl-diphospho-N-acetylmuramoyl-(N-acetylglucosamine)-L-alanyl-gamma-D-glutamyl-L-lysyl-D-alanyl-D-alanine. MurAc(oyl-L-Ala-D-gamma-Glu-L-Lys-D-Ala-D-Ala)-diphospho-undecaprenol + UDP-N-acetyl-alpha-D-glucosamine <=> Undecaprenyl-diphospho-N-acetylmuramoyl-(N-acetylglucosamine)-L-alanyl-gamma-D-glutamyl-L-lysyl-D-alanyl-D-alanine + UDP (R05662, EC 2.4.1.227). Catalysed by UDP-N-acetylglucosamine--N-acetylmuramyl-(pentapeptide) pyrophosphoryl-undecaprenol N-acetylglucosamine transferase: H9Q76_00075.
Undecaprenyl-diphospho-N-acetylmuramoyl-(N-acetylglucosamine)-L-alanyl-gamma-D-glutamyl-L-lysyl-D-alanyl-D-alanine => Undecaprenyl-diphospho-N-acetylmuramoyl-(N-acetylglucosamine)-L-alanyl-D-isoglutaminyl-L-lysyl-D-alanyl-D-alanine. ATP + Undecaprenyl-diphospho-N-acetylmuramoyl-(N-acetylglucosamine)-L-alanyl-gamma-D-glutamyl-L-lysyl-D-alanyl-D-alanine + Ammonia <=> ADP + Orthophosphate + Undecaprenyl-diphospho-N-acetylmuramoyl-(N-acetylglucosamine)-L-alanyl-D-isoglutaminyl-L-lysyl-D-alanyl-D-alanine (R05030, EC 6.3.5.13). Catalysed by lipid II isoglutaminyl synthase (glutamine-hydrolysing): H9Q76_03955; lipid II isoglutaminyl synthase (glutamine-hydrolysing): H9Q76_03950.
UDP-N-acetylmuramoyl-L-alanyl-D-glutamate => UDP-N-acetylmuramoyl-L-alanyl-gamma-D-glutamyl-meso-2,6-diaminopimelate. ATP + UDP-N-acetylmuramoyl-L-alanyl-D-glutamate + meso-2,6-Diaminoheptanedioate <=> ADP + Orthophosphate + UDP-N-acetylmuramoyl-L-alanyl-gamma-D-glutamyl-meso-2,6-diaminopimelate (R02788, EC 6.3.2.13). Catalysed by UDP-N-acetylmuramoyl-L-alanyl-D-glutamate--2,6-diaminopimelate ligase: H9Q76_08825, H9Q76_13395.
UDP-N-acetylmuramoyl-L-alanyl-gamma-D-glutamyl-meso-2,6-diaminopimelate + D-Alanyl-D-alanine => UDP-N-acetylmuramoyl-L-alanyl-D-glutamyl-6-carboxy-L-lysyl-D-alanyl-D-alanine. ATP + UDP-N-acetylmuramoyl-L-alanyl-gamma-D-glutamyl-meso-2,6-diaminopimelate + D-Alanyl-D-alanine <=> ADP + Orthophosphate + UDP-N-acetylmuramoyl-L-alanyl-D-glutamyl-6-carboxy-L-lysyl-D-alanyl-D-alanine (R04617, EC 6.3.2.10). Catalysed by UDP-N-acetylmuramoyl-tripeptide--D-alanyl-D-alanine ligase: H9Q76_10680.
UDP-N-acetylmuramoyl-L-alanyl-D-glutamyl-6-carboxy-L-lysyl-D-alanyl-D-alanine + di-trans,poly-cis-Undecaprenyl phosphate => Undecaprenyl-diphospho-N-acetylmuramoyl-L-alanyl-D-glutamyl-meso-2,6-diaminopimeloyl-D-alanyl-D-alanine. UDP-N-acetylmuramoyl-L-alanyl-D-glutamyl-6-carboxy-L-lysyl-D-alanyl-D-alanine + di-trans,poly-cis-Undecaprenyl phosphate <=> UMP + Undecaprenyl-diphospho-N-acetylmuramoyl-L-alanyl-D-glutamyl-meso-2,6-diaminopimeloyl-D-alanyl-D-alanine (R05630, EC 2.7.8.13). Catalysed by phospho-N-acetylmuramoyl-pentapeptide-transferase: H9Q76_09005.
Undecaprenyl-diphospho-N-acetylmuramoyl-L-alanyl-D-glutamyl-meso-2,6-diaminopimeloyl-D-alanyl-D-alanine => Undecaprenyl-diphospho-N-acetylmuramoyl-(N-acetylglucosamine)-L-alanyl-D-glutamyl-meso-2,6-diaminopimeloyl-D-alanyl-D-alanine. Undecaprenyl-diphospho-N-acetylmuramoyl-L-alanyl-D-glutamyl-meso-2,6-diaminopimeloyl-D-alanyl-D-alanine + UDP-N-acetyl-alpha-D-glucosamine <=> Undecaprenyl-diphospho-N-acetylmuramoyl-(N-acetylglucosamine)-L-alanyl-D-glutamyl-meso-2,6-diaminopimeloyl-D-alanyl-D-alanine + UDP (R05032, EC 2.4.1.227). Catalysed by UDP-N-acetylglucosamine--N-acetylmuramyl-(pentapeptide) pyrophosphoryl-undecaprenol N-acetylglucosamine transferase: H9Q76_00075.
UDP-N-acetyl-3-(1-carboxyvinyl)-D-glucosamine => UDP-N-acetylmuramate. UDP-N-acetylmuramate + NADP+ <=> UDP-N-acetyl-3-(1-carboxyvinyl)-D-glucosamine + NADPH + H+ (R03192, EC 1.3.1.98). Catalysed by UDP-N-acetylmuramate dehydrogenase: murB.
D-Alanine <=> D-Alanyl-D-alanine. ATP + 2 D-Alanine <=> ADP + Orthophosphate + D-Alanyl-D-alanine (R01150, EC 6.3.2.4). Catalysed by D-alanine-D-alanine ligase: H9Q76_00155.
trans,trans-Farnesyl diphosphate => di-trans,poly-cis-Undecaprenyl diphosphate. trans,trans-Farnesyl diphosphate + 8 Isopentenyl diphosphate <=> di-trans,poly-cis-Undecaprenyl diphosphate + 8 Diphosphate (R06447, EC 2.5.1.31). Catalysed by undecaprenyl diphosphate synthase: H9Q76_08730.
di-trans,poly-cis-Undecaprenyl diphosphate => di-trans,poly-cis-Undecaprenyl phosphate. di-trans,poly-cis-Undecaprenyl diphosphate + H2O <=> di-trans,poly-cis-Undecaprenyl phosphate + Orthophosphate (R05627, EC 3.6.1.27). Catalysed by undecaprenyl-diphosphatase: H9Q76_05400.

## Other genes on the map
H9Q76_04885: transglycosylase domain-containing protein [K05366; EC 2.4.99.28, 3.4.16.4]
H9Q76_06750: hypothetical protein [K05515; EC 3.4.16.4]
H9Q76_09010: peptidoglycan glycosyltransferase [K08384]
H9Q76_09015: penicillin-binding protein 2 [K08384]
H9Q76_06895: penicillin-binding protein 2 [K05364]
H9Q76_00305: D-alanyl-D-alanine carboxypeptidase [K07258; EC 3.4.16.4]
H9Q76_06300: D-alanyl-D-alanine carboxypeptidase [K07258; EC 3.4.16.4]
H9Q76_06340: D-alanyl-D-alanine carboxypeptidase [K07258; EC 3.4.16.4]
H9Q76_06725: D-alanyl-D-alanine carboxypeptidase [K07258; EC 3.4.16.4]
H9Q76_11075: D-alanyl-D-alanine carboxypeptidase [K07258; EC 3.4.16.4]
H9Q76_06850: M15 family metallopeptidase [K07260; EC 3.4.17.14]
H9Q76_09885: M15 family metallopeptidase [K07260; EC 3.4.17.14]
